D-alanine biosynthesis in Hydrogenovibrio marinus

Class: Amino-acid biosynthesis. Proteins placed by automatic annotation (unreviewed entries).

Sub-pathway: D-alanine from L-alanine
Step 1 of 1: alanine racemase (EC 5.1.1.1). Genes: EI16_01035 (A0A066ZRM6)
  L-alanine = D-alanine [RHEA:20249]
